Purine nucleoside salvage in Gracilibacillus dipsosauri

Class: Purine metabolism. Proteins placed by automatic annotation (unreviewed entries).

Member: purine-nucleoside phosphorylase (EC 2.4.2.1). Genes: DLJ74_11570 (A0A317KZQ9)
  a purine 2'-deoxy-D-ribonucleoside + phosphate = a purine nucleobase + 2-deoxy-alpha-D-ribose 1-phosphate [RHEA:36431]
